One subsystem of EMBL GEMs Pontibacillus litoralis JSM 072002, a genome-scale metabolic model of Pontibacillus litoralis JSM 072002: 58 reactions and 11 genes.
The model file names no subsystems; reactions are grouped by the subsystem or pathway that their identifiers have in BiGG, VMH, KEGG or MetaCyc, so a group may be only a fragment of its pathway.

1. 2-acyl-glycerophospho-ethanolamine acyltransferase (n-C14:0)
   2-Acyl-sn-glycero-3-phosphoethanolamine (n-C14:0) + ATP + Tetradecanoate (n-C14:0) => AMP + Phosphatidylethanolamine (ditetradecanoyl, n-C14:0) + Diphosphate  (cytosol)

2. 2-acyl-glycerophospho-ethanolamine acyltransferase (n-C14:1)
   2-Acyl-sn-glycero-3-phosphoethanolamine (n-C14:1) + ATP + Tetradecenoate (n-C14:1) => AMP + Phosphatidylethanolamine (ditetradec-7-enoyl, n-C14:1) + Diphosphate  (cytosol)

3. 2-acyl-glycerophospho-ethanolamine acyltransferase (n-C16:1)
   2-Acyl-sn-glycero-3-phosphoethanolamine (n-C16:1) + ATP + Hexadecenoate (n-C16:1) => AMP + Phosphatidylethanolamine (dihexadec-9enoyl, n-C16:1) + Diphosphate  (cytosol)

4. 2-acyl-glycerophospho-ethanolamine acyltransferase (n-C18:1)
   2-Acyl-sn-glycero-3-phosphoethanolamine (n-C18:1) + ATP + Octadecenoate (n-C18:1) => AMP + Phosphatidylethanolamine (dioctadec-11-enoyl, n-C18:1) + Diphosphate  (cytosol)

5. Acyl-(acyl carrier protein):phosphate acyltransferase (C14:1)
   H+ + Phosphate + Cis-tetradec-7-enoyl-[acyl-carrier protein] (n-C14:1) => Acyl carrier protein + Tetradecanoyl-phosphate (n-C14:1)  (cytosol)

6. Acyl-phosphate:glycerol-3-phosphate acyltransferase (C14:1)
   Glycerol 3-phosphate + Tetradecanoyl-phosphate (n-C14:1) => 1-tetradec-7-enoyl-sn-glycerol 3-phosphate + H+ + Phosphate  (cytosol)
   Genes: WP_036833316.1

7. 1-tetradec-7-enoyl-sn-glycerol 3-phosphate O-acyltransferase (n-C14:1), EC 2.3.1.51
   1-tetradec-7-enoyl-sn-glycerol 3-phosphate + Cis-tetradec-7-enoyl-[acyl-carrier protein] (n-C14:1) => Acyl carrier protein + 1,2-ditetradec-7-enoyl-sn-glycerol 3-phosphate  (cytosol)
   Genes: WP_036832950.1

8. Lysophospholipase L2 (2-acylglycerophosphoethanolamine, n-C16:0), EC 3.1.1.5
   2-Acyl-sn-glycero-3-phosphoethanolamine (n-C16:0) + H2O => Sn-Glycero-3-phosphoethanolamine + H+ + Hexadecanoate (n-C16:0)  (cytosol)
   Genes: WP_036834210.1

9. Glycerophosphodiester phosphodiesterase (Glycerophosphoethanolamine), EC 3.1.4.46
   Sn-Glycero-3-phosphoethanolamine + H2O => Ethanolamine + Glycerol 3-phosphate + H+  (cytosol)
   Genes: WP_036834727.1 or WP_036834980.1 or WP_036836313.1

10. Glycerol-3-phosphate acyltransferase (C12:0), EC 2.3.1.15
   Dodecanoyl-ACP (n-C12:0ACP) + Glycerol 3-phosphate => 1-dodecanoyl-sn-glycerol 3-phosphate + Acyl carrier protein  (cytosol)
   Genes: WP_036832052.1

11. 1-tetradecanoyl-sn-glycerol 3-phosphate O-acyltransferase (n-C12:0), EC 2.3.1.51
   1-dodecanoyl-sn-glycerol 3-phosphate + Dodecanoyl-ACP (n-C12:0ACP) => Acyl carrier protein + 1,2-didodecanoyl-sn-glycerol 3-phosphate  (cytosol)
   Genes: WP_036832950.1

12. CDP-diacylglycerol synthetase (n-C12:0), EC 2.7.7.41
   CTP + H+ + 1,2-didodecanoyl-sn-glycerol 3-phosphate => CDP-1,2-didodecanoylglycerol + Diphosphate  (cytosol)
   Genes: WP_036831463.1

13. Phosphatidylglycerol synthase (n-C12:0), EC 2.7.8.5
   CDP-1,2-didodecanoylglycerol + Glycerol 3-phosphate => CMP + H+ + Phosphatidylglycerophosphate (didodecanoyl, n-C12:0)  (cytosol)

14. Phosphatidylglycerol phosphate phosphatase (n-C14:0), EC 3.1.3.27
   H2O + Phosphatidylglycerophosphate (didodecanoyl, n-C12:0) => Phosphatidylglycerol (didodecanoyl, n-C12:0) + Phosphate  (cytosol)

15. Glycerol-3-phosphate acyltransferase (C14:0), EC 2.3.1.15
   Glycerol 3-phosphate + Myristoyl-ACP (n-C14:0ACP) => 1-tetradecanoyl-sn-glycerol 3-phosphate + Acyl carrier protein  (cytosol)
   Genes: WP_036832052.1

16. 1-tetradecanoyl-sn-glycerol 3-phosphate O-acyltransferase (n-C14:0), EC 2.3.1.51
   1-tetradecanoyl-sn-glycerol 3-phosphate + Myristoyl-ACP (n-C14:0ACP) => Acyl carrier protein + 1,2-ditetradecanoyl-sn-glycerol 3-phosphate  (cytosol)
   Genes: WP_036832950.1

17. Glycerol-3-phosphate acyltransferase (C16:0), EC 2.3.1.15
   Glycerol 3-phosphate + Palmitoyl-ACP (n-C16:0ACP) => 1-hexadecanoyl-sn-glycerol 3-phosphate + Acyl carrier protein  (cytosol)
   Genes: WP_036832052.1 or WP_036833316.1

18. 1-hexadecanoyl-sn-glycerol 3-phosphate O-acyltransferase (n-C16:0), EC 2.3.1.51
   1-hexadecanoyl-sn-glycerol 3-phosphate + Palmitoyl-ACP (n-C16:0ACP) => Acyl carrier protein + 1,2-dihexadecanoyl-sn-glycerol 3-phosphate  (cytosol)
   Genes: WP_036832950.1

19. CDP-diacylglycerol synthetase (n-C16:0), EC 2.7.7.41
   CTP + H+ + 1,2-dihexadecanoyl-sn-glycerol 3-phosphate => CDP-1,2-dihexadecanoylglycerol + Diphosphate  (cytosol)
   Genes: WP_036831463.1

20. Phosphatidylserine syntase (n-C16:0), EC 2.7.8.8
   CDP-1,2-dihexadecanoylglycerol + L-Serine => CMP + H+ + Phosphatidylserine (dihexadecanoyl, n-C16:0)  (cytosol)

21. Phosphatidylserine decarboxylase (n-C16:0), EC 4.1.1.65
   H+ + Phosphatidylserine (dihexadecanoyl, n-C16:0) => CO2 + Phosphatidylethanolamine (dihexadecanoyl, n-C16:0)  (cytosol)

22. Glycerol-3-phosphate acyltransferase (C16:1), EC 2.3.1.15
   Glycerol 3-phosphate + Cis-hexadec-9-enoyl-[acyl-carrier protein] (n-C16:1) => 1-hexadec-9-enoyl-sn-glycerol 3-phosphate + Acyl carrier protein  (cytosol)
   Genes: WP_036832052.1 or WP_036833316.1

23. 1-hexadec-7-enoyl-sn-glycerol 3-phosphate O-acyltransferase (n-C16:1), EC 2.3.1.51
   1-hexadec-9-enoyl-sn-glycerol 3-phosphate + Cis-hexadec-9-enoyl-[acyl-carrier protein] (n-C16:1) => Acyl carrier protein + 1,2-dihexadec-9-enoyl-sn-glycerol 3-phosphate  (cytosol)
   Genes: WP_036832950.1

24. Glycerol-3-phosphate acyltransferase (C18:0), EC 2.3.1.15
   Glycerol 3-phosphate + Octadecanoyl-ACP (n-C18:0ACP) => 1-octadecanoyl-sn-glycerol 3-phosphate + Acyl carrier protein  (cytosol)
   Genes: WP_036832052.1 or WP_036833316.1

25. 1-octadecanoyl-sn-glycerol 3-phosphate O-acyltransferase (n-C18:0), EC 2.3.1.51
   1-octadecanoyl-sn-glycerol 3-phosphate + Octadecanoyl-ACP (n-C18:0ACP) => Acyl carrier protein + 1,2-dioctadecanoyl-sn-glycerol 3-phosphate  (cytosol)
   Genes: WP_036832950.1

26. CDP-diacylglycerol synthetase (n-C18:0), EC 2.7.7.41
   CTP + H+ + 1,2-dioctadecanoyl-sn-glycerol 3-phosphate => CDP-1,2-dioctadecanoylglycerol + Diphosphate  (cytosol)
   Genes: WP_036831463.1

27. Phosphatidylserine syntase (n-C18:0), EC 2.7.8.8
   CDP-1,2-dioctadecanoylglycerol + L-Serine => CMP + H+ + Phosphatidylserine (dioctadecanoyl, n-C18:0)  (cytosol)

28. Phosphatidylserine decarboxylase (n-C18:0), EC 4.1.1.65
   H+ + Phosphatidylserine (dioctadecanoyl, n-C18:0) => CO2 + Phosphatidylethanolamine (dioctadecanoyl, n-C18:0)  (cytosol)

29. Glycerol-3-phosphate acyltransferase (C18:1), EC 2.3.1.15
   Glycerol 3-phosphate + Cis-octadec-11-enoyl-[acyl-carrier protein] (n-C18:1) => 1-octadec-11-enoyl-sn-glycerol 3-phosphate + Acyl carrier protein  (cytosol)
   Genes: WP_036832052.1 or WP_036833316.1

30. 1-octadec-7-enoyl-sn-glycerol 3-phosphate O-acyltransferase (n-C18:1), EC 2.3.1.51
   1-octadec-11-enoyl-sn-glycerol 3-phosphate + Cis-octadec-11-enoyl-[acyl-carrier protein] (n-C18:1) => Acyl carrier protein + 1,2-dioctadec-11-enoyl-sn-glycerol 3-phosphate  (cytosol)
   Genes: WP_036832950.1

31. Glycerol-3-phosphate dehydrogenase (NAD), EC 1.1.1.94
   Glycerol 3-phosphate + NAD+ <=> Dihydroxyacetone phosphate + H+ + NADH  (cytosol)
   Genes: WP_036832564.1 or WP_036832936.1

32. Glycerol 3 phosphate dehydrogenase  menaquinone 7
   Glycerol 3-phosphate + Menaquinone 7 => Dihydroxyacetone phosphate + Menaquinol 7  (cytosol)
   Genes: WP_036834327.1

33. Lysophospholipase L2 (2-acylglycerophosphoethanolamine, n-C18:0), EC 3.1.1.5
   2-Acyl-sn-glycero-3-phosphoethanolamine (n-C18:0) + H2O => Sn-Glycero-3-phosphoethanolamine + H+ + Octadecanoate (n-C18:0)  (cytosol)
   Genes: WP_036834210.1

34. Lysophospholipase L2 (2-acylglycerophosphoglycerol, n-C12:0)
   2-Acyl-sn-glycero-3-phosphoglycerol (n-C12:0) + H2O => Dodecanoate (n-C12:0) + Glycerophosphoglycerol + H+  (cytosol)

35. 2-acyl-glycerophospho-ethanolamine acyltransferase (n-C12:0)
   2-Acyl-sn-glycero-3-phosphoethanolamine (n-C12:0) + ATP + Dodecanoate (n-C12:0) => AMP + Phosphatidylethanolamine (didodecanoyl, n-C12:0) + Diphosphate  (cytosol)

36. Glycerophosphodiester phosphodiesterase (Glycerophosphoglycerol), EC 3.1.4.46
   Glycerophosphoglycerol + H2O => Glycerol + Glycerol 3-phosphate + H+  (cytosol)
   Genes: WP_036834727.1 or WP_036834980.1 or WP_036836313.1

37. Phospholipase A1 (phosphatidylethanolamine, n-C12:0) (periplasm)
   H2O + Phosphatidylethanolamine (didodecanoyl, n-C12:0) => 2-Acyl-sn-glycero-3-phosphoethanolamine (n-C12:0) + Dodecanoate (n-C12:0) + H+  (periplasm)

38. Phospholipase A1 (phosphatidylethanolamine, n-C14:0) (periplasm)
   H2O + Phosphatidylethanolamine (ditetradecanoyl, n-C14:0) => 2-Acyl-sn-glycero-3-phosphoethanolamine (n-C14:0) + H+ + Tetradecanoate (n-C14:0)  (periplasm)

39. Phospholipase A1 (phosphatidylethanolamine, n-C14:1) (periplasm)
   H2O + Phosphatidylethanolamine (ditetradec-7-enoyl, n-C14:1) => 2-Acyl-sn-glycero-3-phosphoethanolamine (n-C14:1) + H+ + Tetradecenoate (n-C14:1)  (periplasm)

40. Phospholipase A1 (phosphatidylethanolamine, n-C16:0) (periplasm), EC 3.1.1.32
   H2O + Phosphatidylethanolamine (dihexadecanoyl, n-C16:0) => 2-Acyl-sn-glycero-3-phosphoethanolamine (n-C16:0) + H+ + Hexadecanoate (n-C16:0)  (periplasm)

41. Phospholipase A1 (phosphatidylethanolamine, n-C16:1) (periplasm)
   H2O + Phosphatidylethanolamine (dihexadec-9enoyl, n-C16:1) => 2-Acyl-sn-glycero-3-phosphoethanolamine (n-C16:1) + H+ + Hexadecenoate (n-C16:1)  (periplasm)

42. Phospholipase A1 (phosphatidylethanolamine, n-C18:0) (periplasm), EC 3.1.1.32
   H2O + Phosphatidylethanolamine (dioctadecanoyl, n-C18:0) => 2-Acyl-sn-glycero-3-phosphoethanolamine (n-C18:0) + H+ + Octadecanoate (n-C18:0)  (periplasm)

43. Phospholipase A1 (phosphatidylethanolamine, n-C18:1) (periplasm)
   H2O + Phosphatidylethanolamine (dioctadec-11-enoyl, n-C18:1) => 2-Acyl-sn-glycero-3-phosphoethanolamine (n-C18:1) + H+ + Octadecenoate (n-C18:1)  (periplasm)

44. Phospholipase A1 (phosphatidylglycerol, n-C12:0) (periplasm)
   H2O + Phosphatidylglycerol (didodecanoyl, n-C12:0) => 2-Acyl-sn-glycero-3-phosphoglycerol (n-C12:0) + Dodecanoate (n-C12:0) + H+  (periplasm)

45. Phospholipase A2 (phosphatidate, n-C12:0) (periplasm), EC 3.1.1.4
   H2O + 1,2-didodecanoyl-sn-glycerol 3-phosphate => 1-dodecanoyl-sn-glycerol 3-phosphate + Dodecanoate (n-C12:0) + H+  (periplasm)

46. Lysophospholipase L1 (2-acylglycerophosphotidate, n-C12:0) (periplasm), EC 3.1.1.5
   1-dodecanoyl-sn-glycerol 3-phosphate + H2O => Dodecanoate (n-C12:0) + Glycerol 3-phosphate + H+  (periplasm)

47. Phospholipase A2 (phosphatidate, n-C14:0) (periplasm), EC 3.1.1.4
   H2O + 1,2-ditetradecanoyl-sn-glycerol 3-phosphate => 1-tetradecanoyl-sn-glycerol 3-phosphate + H+ + Tetradecanoate (n-C14:0)  (periplasm)

48. Lysophospholipase L1 (2-acylglycerophosphotidate, n-C14:0) (periplasm), EC 3.1.1.5
   1-tetradecanoyl-sn-glycerol 3-phosphate + H2O => Glycerol 3-phosphate + H+ + Tetradecanoate (n-C14:0)  (periplasm)

49. Phospholipase A2 (phosphatidate, n-C14:1) (periplasm), EC 3.1.1.4
   H2O + 1,2-ditetradec-7-enoyl-sn-glycerol 3-phosphate => 1-tetradec-7-enoyl-sn-glycerol 3-phosphate + H+ + Tetradecenoate (n-C14:1)  (periplasm)

50. Lysophospholipase L1 (2-acylglycerophosphotidate, n-C14:1) (periplasm), EC 3.1.1.5
   1-tetradec-7-enoyl-sn-glycerol 3-phosphate + H2O => Glycerol 3-phosphate + H+ + Tetradecenoate (n-C14:1)  (periplasm)

51. Phospholipase A2 (phosphatidate, n-C16:0) (periplasm), EC 3.1.1.4
   H2O + 1,2-dihexadecanoyl-sn-glycerol 3-phosphate => 1-hexadecanoyl-sn-glycerol 3-phosphate + H+ + Hexadecanoate (n-C16:0)  (periplasm)

52. Lysophospholipase L1 (2-acylglycerophosphotidate, n-C16:0) (periplasm), EC 3.1.1.5
   1-hexadecanoyl-sn-glycerol 3-phosphate + H2O => Glycerol 3-phosphate + H+ + Hexadecanoate (n-C16:0)  (periplasm)

53. Phospholipase A2 (phosphatidate, n-C16:1) (periplasm)
   H2O + 1,2-dihexadec-9-enoyl-sn-glycerol 3-phosphate => 1-hexadec-9-enoyl-sn-glycerol 3-phosphate + H+ + Hexadecenoate (n-C16:1)  (periplasm)

54. Lysophospholipase L1 (2-acylglycerophosphotidate, n-C16:1) (periplasm)
   1-hexadec-9-enoyl-sn-glycerol 3-phosphate + H2O => Glycerol 3-phosphate + H+ + Hexadecenoate (n-C16:1)  (periplasm)

55. Phospholipase A2 (phosphatidate, n-C18:0) (periplasm), EC 3.1.1.4
   H2O + 1,2-dioctadecanoyl-sn-glycerol 3-phosphate => 1-octadecanoyl-sn-glycerol 3-phosphate + H+ + Octadecanoate (n-C18:0)  (periplasm)

56. Lysophospholipase L1 (2-acylglycerophosphotidate, n-C18:0) (periplasm), EC 3.1.1.5
   1-octadecanoyl-sn-glycerol 3-phosphate + H2O => Glycerol 3-phosphate + H+ + Octadecanoate (n-C18:0)  (periplasm)

57. Phospholipase A2 (phosphatidate, n-C18:1) (periplasm)
   H2O + 1,2-dioctadec-11-enoyl-sn-glycerol 3-phosphate => 1-octadec-11-enoyl-sn-glycerol 3-phosphate + H+ + Octadecenoate (n-C18:1)  (periplasm)

58. Lysophospholipase L1 (2-acylglycerophosphotidate, n-C18:1) (periplasm)
   1-octadec-11-enoyl-sn-glycerol 3-phosphate + H2O => Glycerol 3-phosphate + H+ + Octadecenoate (n-C18:1)  (periplasm)

Genes: WP_036832950.1, WP_036833316.1, WP_036831463.1, WP_036832052.1, WP_036832564.1, WP_036832936.1, WP_036834327.1, WP_036834727.1, WP_036834980.1, WP_036836313.1, WP_036834210.1

Subsystem: Glycerophospholipid metabolism